# Lysosome - Candidatus Solibacter usitatus
KEGG pathway sus04142
Organism: Candidatus Solibacter usitatus (Prokaryotes > Bacteria > Acidobacteriota > Solibacter)
Derived from the reference map by orthology, which does not show that the pathway is active here.
Class: Cellular Processes > Transport and catabolism

Genes
  Acid_7564: protein of unknown function DUF323 [K13444; EC 1.8.3.7]
  Acid_4343: protein of unknown function DUF1211 [K24915]
  Acid_2638: Glucosylceramidase [K01201; EC 3.2.1.45]
  Acid_7301: glycoside hydrolase family 2, sugar binding [K01195; EC 3.2.1.31]
  Acid_0915: glycoside hydrolase, family 29 (alpha-L-fucosidase) [K01206; EC 3.2.1.51]
  Acid_1398: coagulation factor 5/8 type domain protein [K01206; EC 3.2.1.51]
  Acid_2655: Alpha-L-fucosidase [K01206; EC 3.2.1.51]
  Acid_3464: glycoside hydrolase, family 29 (alpha-L-fucosidase) [K01206; EC 3.2.1.51]
  Acid_4210: Alpha-L-fucosidase [K01206; EC 3.2.1.51]
  Acid_7109: Alpha-L-fucosidase [K01206; EC 3.2.1.51]
  Acid_3086: beta-N-acetylhexosaminidase [K12373; EC 3.2.1.52]
  Acid_6569: beta-N-acetylhexosaminidase [K12373; EC 3.2.1.52]
  Acid_0193: Exo-alpha-sialidase [K01186; EC 3.2.1.18]
  Acid_6855: sulfatase [K01137; EC 3.1.6.14]
  Acid_4006: sulfatase [K01565; EC 3.10.1.1]
  Acid_0488: glycosylasparaginase precursor. Threonine peptidase. MEROPS family T02 [K01444; EC 3.5.1.26]
